Carbohydrate metabolism > fermentation > acetic acid biosynthesis
Oryza sativa Kitaake, MapMan bin assignment (PLAZA 5.0)

Identifier: 3.11.1
Parent bin: Carbohydrate metabolism > fermentation
Child terms with annotated genes: Carbohydrate metabolism > fermentation > acetic acid biosynthesis > pyruvate decarboxylase (PDC) (5); Carbohydrate metabolism > fermentation > acetic acid biosynthesis > alcohol dehydrogenase (ADH) (3); Carbohydrate metabolism > fermentation > acetic acid biosynthesis > aldehyde dehydrogenase (ALDH2B) (2)

Carbohydrate metabolism > fermentation > acetic acid biosynthesis > pyruvate decarboxylase (PDC) (5):
- OsKitaake01g042300
- OsKitaake03g141300
- OsKitaake05g193300
- OsKitaake05g193400
- OsKitaake07g283800

Carbohydrate metabolism > fermentation > acetic acid biosynthesis > alcohol dehydrogenase (ADH) (3):
OsKitaake11g071400, OsKitaake11g071300, OsKitaake11g071200

Carbohydrate metabolism > fermentation > acetic acid biosynthesis > aldehyde dehydrogenase (ALDH2B) (2):
- OsKitaake06g110500
- OsKitaake02g320300
